Organism: Conexivisphaera calida NAS-02, genome GCF_013340765.1 (Nitrososphaerota); 1 of 12 orthologous groups of one pathway present.

- AtpE, FoF1-type ATP synthase, membrane subunit c/Archaeal/vacuolar-type H+-ATPase, subunit K (COG0636; EC 7.1.2.2): NAS2_RS01065 (WP_174447935.1, 89 aa)
  ATP + H2O + 4 H(+)(in) = ADP + phosphate + 5 H(+)(out)
Not found in this genome: AtpA (COG0056), AtpD (COG0055), AtpG (COG0224), AtpH (COG0712), AtpC (COG0355), AtpB (COG0356), AtpF (COG0711), AtpI (COG3312), AtpZ (COG5336), Atp1 (COG5756), AtpR (COG5757)

Pathway or system: FoF1-type ATP synthase.
